Organism: Vaccinium macrocarpon
Source: MapMan bin assignment (PLAZA 5.0)

Genes assigned to this bin (11):
vmacro01194, vmacro01956, vmacro12165, vmacro03279, vmacro13010, vmacro16595, vmacro22618, vmacro19365, vmacro16275, vmacro16054, vmacro21577

MapMan bin: Solute transport > carrier-mediated transport > APC superfamily > NCS-2 family > solute transporter (NAT)
Identifier: 24.2.3.3.2
Parent bin: Solute transport > carrier-mediated transport > APC superfamily > NCS-2 family
